EMBL GEMs Sanguibacter suarezii NBRC 16159: Tyrosine metabolism
Organism: Sanguibacter suarezii NBRC 16159
3 reactions and 1 gene.
The model file names no subsystems; reactions are grouped by the subsystem or pathway that their identifiers have in BiGG, VMH, KEGG or MetaCyc, so a group may be only a fragment of its pathway.

1. 4 carboxy 2 hydroxymuconate 6 semialdehyde dehydrogenase (4C2HM6SADH), EC 1.2.1.60
   H2O + NAD+ + 2-Hydroxy-5-carboxymethylmuconate-Semialdehyde => 2 H+ + NADH + 5-Carboxymethyl-2-hydroxymuconate  (cytosol)

2. 5 carboxymethyl 2 hydroxymuconate delta isomerase (5CM2HMUDI), EC 5.3.3.10
   5-Carboxymethyl-2-hydroxymuconate => 5-Carboxy-2-oxohept-3-enedioate  (cytosol)

3. 2-hydroxyhepta-2,4-diene-1,7-dioate isomerase (HHDDI)
   2-Hydroxyhepta-2-4-dienedioate <=> 2-Oxohept-3-ene-1,7-dioate  (cytosol)
   Genes: WP_066461645.1